# Carbohydrate metabolism > gluconeogenesis > cytosolic fructose-1,6-bisphosphatase

Organism: Oryza brachyantha
Source: MapMan bin assignment (PLAZA 5.0)

Genes assigned to this bin (2):
- OB05G25790
- OB01G47190

Identifier: 3.10.3
Parent bin: Carbohydrate metabolism > gluconeogenesis
